One subsystem of EMBL GEMs Corynebacterium caspium DSM 44850, a genome-scale metabolic model of Corynebacterium caspium DSM 44850: 10 reactions and 19 genes.
The model file names no subsystems; reactions are grouped by the subsystem or pathway that their identifiers have in BiGG, VMH, KEGG or MetaCyc, so a group may be only a fragment of its pathway.

1. Cytochrome oxidase bd (ubiquinol-8: 2 protons)
   2 H+ [cytosol] + 0.5 O2 [cytosol] + Ubiquinol-8 [cytosol] → H2O [cytosol] + Ubiquinone-8 [cytosol] + 2 H+ [extracellular space]
   Genes: WP_018341045.1 and WP_018341046.1 and WP_018341048.1 and WP_083900489.1

2. L-Lactate dehydrogenase (ubiquinone), EC 1.1.2.3
   L-Lactate + Ubiquinone-8 → Pyruvate + Ubiquinol-8  (cytosol)
   Genes: WP_018340435.1 and WP_018340436.1 and WP_018340437.1

3. Pyruvate oxidase
   H2O + Pyruvate + Ubiquinone-8 → Acetate + CO2 + Ubiquinol-8  (cytosol)
   Genes: WP_018340868.1

4. L-Lactate dehydrogenase (menaquinone), EC 1.1.2.3
   L-Lactate + Menaquinone 8 → Menaquinol 8 + Pyruvate  (cytosol)
   Genes: WP_018340435.1 and WP_018340436.1 and WP_018340437.1

5. NADH dehydrogenase (ubiquinone-8 )
   H+ + NADH + Ubiquinone-8 → NAD+ + Ubiquinol-8  (cytosol)
   Genes: WP_018339740.1

6. QRr
   H+ + NADPH + Ubiquinone → NADP+ + Ubiquinol  (cytosol)
   Genes: WP_018340659.1

7. Succinate dehyrdogenase
   FADH2 + Ubiquinone-8 → FAD + Ubiquinol-8  (cytosol)

8. Thioredoxin reductase (NADPH), EC 1.8.1.9
   H+ + NADPH + Oxidized thioredoxin → NADP+ + Reduced thioredoxin  (cytosol)
   Genes: WP_018340529.1 or WP_018340569.1

9. CYO1a
   2 H+ [cytosol] + 2 Ferricytochrome c [cytosol] + Ubiquinol [cytosol] → 2 H+ [extracellular space] + 2 Ferrocytochrome c C42H53FeN8O6S2 [cytosol] + Ubiquinone [cytosol]
   Genes: WP_018340096.1 and WP_018340097.1 and WP_026209311.1

10. CYO1b
   0.5 O2 + 2 Ferrocytochrome c C42H53FeN8O6S2 → H2O + 2 Ferricytochrome c  (cytosol)
   Genes: WP_018340101.1 and WP_018341338.1 and WP_026209312.1 and WP_051072362.1

Subsystem: Oxidative Phosphorylation